L-threonine biosynthesis in Micromonospora carbonacea

Class: Amino-acid biosynthesis. Proteins placed by automatic annotation (unreviewed entries).

Sub-pathway: L-threonine from L-aspartate
Step 1 of 5: aspartate kinase (EC 2.7.2.4). Genes: GA0070563_10145 (A0A1C4TWP9)
  L-aspartate + ATP = 4-phospho-L-aspartate + ADP [RHEA:23776]
Step 2 of 5: aspartate-semialdehyde dehydrogenase (EC 1.2.1.11). Genes: asd (GA0070563_10146, A0A1C4TWR0), asd (GA0070563_11474, A0A1C5ALQ2)
  L-aspartate 4-semialdehyde + phosphate + NADP(+) = 4-phospho-L-aspartate + NADPH + H(+) [RHEA:24284]
Step 3 of 5: homoserine dehydrogenase (EC 1.1.1.3). Genes: GA0070563_101797 (A0A1C4UW44)
  L-homoserine + NAD(+) = L-aspartate 4-semialdehyde + NADH + H(+) [RHEA:15757]
  L-homoserine + NADP(+) = L-aspartate 4-semialdehyde + NADPH + H(+) [RHEA:15761]
Step 4 of 5: homoserine kinase (EC 2.7.1.39). Genes: thrB (GA0070563_101803, A0A1C4UWD2)
  L-homoserine + ATP = O-phospho-L-homoserine + ADP + H(+) [RHEA:13985]
Step 5 of 5: threonine synthase (EC 4.2.3.1). Genes: GA0070563_101798 (A0A1C4UVX8)
  O-phospho-L-homoserine + H2O = L-threonine + phosphate [RHEA:10840]
